Heme O biosynthesis in Ureibacillus acetophenoni

Class: Porphyrin-containing compound metabolism. Proteins placed by automatic annotation (unreviewed entries).

Sub-pathway: heme O from protoheme
Step 1 of 1: heme o synthase (EC 2.5.1.141). Genes: ctaB (SAMN05877842_101346, A0A285TZX7), ctaB (SAMN05877842_10652, A0A285UHD8), ctaB (SAMN05877842_11788, A0A285UPR7)
  heme b + (2E,6E)-farnesyl diphosphate + H2O = Fe(II)-heme o + diphosphate [RHEA:28070]
